Xylan degradation in Talaromyces marneffei ATCC 18224

Class: Glycan degradation. Proteins placed by automatic annotation (unreviewed entries).

Other members. Genes: PMAA_062580 (B6Q9U3), PMAA_053410 (B6QNP6), PMAA_049840 (B6QNW0), PMAA_011750 (B6QV47)
